MapMan bin: Chromatin organisation > post-translational histone modification > histone acetylation > HD1-type histone deacetylase family > class-I histone deacetylase activities > SNL-HDA19 histone deacetylase complex
Species: Beta vulgaris subsp. vulgaris
Database: MapMan bin assignment (MapMan store resource 534)
Identifier: 12.3.2.3.1.2
Parent bin: Chromatin organisation > post-translational histone modification > histone acetylation > HD1-type histone deacetylase family > class-I histone deacetylase activities
Child terms with annotated genes: Chromatin organisation > post-translational histone modification > histone acetylation > HD1-type histone deacetylase family > class-I histone deacetylase activities > SNL-HDA19 histone deacetylase complex > deacetylase component HDA19 (2); Chromatin organisation > post-translational histone modification > histone acetylation > HD1-type histone deacetylase family > class-I histone deacetylase activities > SNL-HDA19 histone deacetylase complex > key scaffold component SNL (2); Chromatin organisation > post-translational histone modification > histone acetylation > HD1-type histone deacetylase family > class-I histone deacetylase activities > SNL-HDA19 histone deacetylase complex > associated component SAP18 (2); Chromatin organisation > post-translational histone modification > histone acetylation > HD1-type histone deacetylase family > class-I histone deacetylase activities > SNL-HDA19 histone deacetylase complex > associated component AFR (2); Chromatin organisation > post-translational histone modification > histone acetylation > HD1-type histone deacetylase family > class-I histone deacetylase activities > SNL-HDA19 histone deacetylase complex > associated component HDC1 (1)

Chromatin organisation > post-translational histone modification > histone acetylation > HD1-type histone deacetylase family > class-I histone deacetylase activities > SNL-HDA19 histone deacetylase complex > deacetylase component HDA19 (2):
bv5_117920_htqx bv9_218010_wffu

Chromatin organisation > post-translational histone modification > histone acetylation > HD1-type histone deacetylase family > class-I histone deacetylase activities > SNL-HDA19 histone deacetylase complex > key scaffold component SNL (2):
- bv6_155220_fokj
- bv2_026010_gmmc

Chromatin organisation > post-translational histone modification > histone acetylation > HD1-type histone deacetylase family > class-I histone deacetylase activities > SNL-HDA19 histone deacetylase complex > associated component SAP18 (2):
- bv1_019780_gshx
- bv5_101460_wkzn

Chromatin organisation > post-translational histone modification > histone acetylation > HD1-type histone deacetylase family > class-I histone deacetylase activities > SNL-HDA19 histone deacetylase complex > associated component AFR (2):
bv4_095050_nzag bv5_100300_pncg

Chromatin organisation > post-translational histone modification > histone acetylation > HD1-type histone deacetylase family > class-I histone deacetylase activities > SNL-HDA19 histone deacetylase complex > associated component HDC1 (1):
- bv4_077900_wqdr
